D-ribose degradation in Rhizobium oryziradicis

Class: Carbohydrate metabolism. Proteins placed by automatic annotation (unreviewed entries).

Sub-pathway: D-ribose 5-phosphate from beta-D-ribopyranose
Step 2 of 2: ribokinase (EC 2.7.1.15). Genes: rbsK (BJF95_17255, A0A1Q8ZSQ4), rbsK (BJF95_03345, A0A1Q8ZWC6), rbsK (BJF95_15325, A0A1Q8ZXC1), rbsK (BJF95_15355, A0A1Q8ZXJ1)
  D-ribose + ATP = D-ribose 5-phosphate + ADP + H(+) [RHEA:13697]
